One subsystem of AGORA2 Bacillus pumilus SAFR 032, a genome-scale metabolic model of Bacillus pumilus SAFR 032, version 2.01: 44 reactions and 37 genes.

1. (R)-2,3-Dihydroxy-3-methylpentanoate:NADP+ oxidoreductase, EC 1.1.1.86
   (R)-2,3-Dihydroxy-3-methylpentanoate + NADP+ <=> (R)-3-Hydroxy-3-methyl-2-oxopentanoate + H+ + NADPH  (cytosol)
   Genes: (ilvC or ilvC) or (ilvC or ilvC)
   MetaNetX MNXR83171

2. (S)-2-Aceto-2-hydroxybutanoate isomerase, EC 1.1.1.86, 5.4.99.3
   (S)-2-Aceto-2-hydroxybutanoate <=> (R)-3-Hydroxy-3-methyl-2-oxopentanoate  (cytosol)
   Genes: (ilvC or ilvC) or (ilvC or ilvC)
   MetaNetX MNXR76597

3. (S)-2-methylbutanoyl-CoA:enzyme N6-(dihydrolipoyl)lysine S-(2-methylbutanoyl)transferase, EC 2.3.1.168
   2-methylbutanoyl-CoA(4-) + dihydrolipoamide <=> S-(2-Methylbutanoyl)-dihydrolipoamide + CoA  (cytosol)
   Genes: BPUM_RS10720
   MetaNetX MNXR80058

4. 3-methylbutanoyl-CoA:enzyme N6-(dihydrolipoyl)lysine, EC 2.3.1.168
   dihydrolipoamide + Isovaleryl-CoA <=> S-(2-Methylbutanoyl)-dihydrolipoamide + CoA  (cytosol)
   Genes: BPUM_RS10720
   MetaNetX MNXR80105

5. LPAMMBT2, EC 1.2.4.4
   2-Methyl-1-hydroxybutyl-TPP + lipoamide <=> S-(2-Methylbutanoyl)-dihydrolipoamide + Thiamine diphosphate  (cytosol)
   Genes: BPUM_RS10730 and BPUM_RS10725
   MetaNetX MNXR80309

6. Branched-chain alpha-keto acid dehydrogenase, E1 component, beta subunit (EC 1.2.4.4)
   3-methyl-2-oxobutanoate + H+ + Thiamine diphosphate => 2-Methyl-1-hydroxypropyl-TPP + CO2  (cytosol)
   Genes: BPUM_RS10725 and BPUM_RS10730
   MetaNetX MNXR75110

7. LPAMMPT, EC 1.2.4.4
   2-Methyl-1-hydroxypropyl-TPP + lipoamide <=> S-(2-Methylpropanoyl)-dihydrolipoamide + Thiamine diphosphate  (cytosol)
   Genes: BPUM_RS10730 and BPUM_RS10725
   MetaNetX MNXR80306

8. 2-methylpropanoyl-coa[c]:enzyme N6-(dihydrolipoyl)lysine, EC 2.3.1.168
   dihydrolipoamide + isobutyryl-CoA(4-) <=> S-(2-Methylpropanoyl)-dihydrolipoamide + CoA  (cytosol)
   Genes: BPUM_RS10720
   MetaNetX MNXR79575

9. 3 methyl 2 oxopentanoate decarboxylase, EC 1.2.4.4
   3-methyl-2-oxopentanoate + H+ + Thiamine diphosphate => 2-Methyl-1-hydroxybutyl-TPP + CO2  (cytosol)
   Genes: BPUM_RS10725 and BPUM_RS10730
   MetaNetX MNXR80308

10. 4-methyl-2-oxopentanoate decarboxylase, EC 1.2.4.4
   4-methyl-2-oxopentanoate + H+ + Thiamine diphosphate => 3-Methyl-1-hydroxybutyl-TPP + CO2  (cytosol)
   Genes: BPUM_RS10730 and BPUM_RS10725
   MetaNetX MNXR75112

11. LPAMMBT, EC 1.2.4.4
   3-Methyl-1-hydroxybutyl-TPP + lipoamide <=> S-(3-Methylbutanoyl)-dihydrolipoamide + Thiamine diphosphate  (cytosol)
   Genes: BPUM_RS10725 and BPUM_RS10730
   MetaNetX MNXR80307

12. (S)-2-Aceto-2-hydroxybutanoate pyruvate-lyase (carboxylating), EC 2.2.1.6
   2-Oxobutanoate + Hydroxy ethyl Thiamin diphosphate <=> (S)-2-Aceto-2-hydroxybutanoate + Thiamine diphosphate  (cytosol)
   Genes: (ilvB and (ilvN or ilvN)) or (ilvB or alsS)
   MetaNetX MNXR79679

13. pyruvatethiamin diphosphate acetaldehydetransferase, EC 2.2.1.6
   H+ + Pyruvate + Thiamine diphosphate => CO2 + Hydroxy ethyl Thiamin diphosphate  (cytosol)
   Genes: (ilvB and (ilvN or ilvN)) or alsS or (pdhB and pdhA) or (ilvB or alsS)
   MetaNetX MNXR73600

14. 2-Acetolactate pyruvate-lyase (carboxylating), EC 2.2.1.6
   (S)-2-Acetolactate + Thiamine diphosphate <=> Hydroxy ethyl Thiamin diphosphate + Pyruvate  (cytosol)
   Genes: ((ilvN or ilvN) and ilvB) or alsS or (alsS or ilvB)
   MetaNetX MNXR70454

15. acetolactate synthase, EC 2.2.1.6
   H+ + 2 Pyruvate => (S)-2-Acetolactate + CO2  (cytosol)
   Genes: alsS or ilvB
   MetaNetX MNXR68259

16. (S)-2-Acetolactate isomerase, EC 5.4.99.3, 1.1.1.86
   (S)-2-Acetolactate <=> 2-Oxo-3-hydroxyisovalerate  (cytosol)
   Genes: ilvC or ilvC
   MetaNetX MNXR74397

17. ketol-acid reductoisomerase (2,3-dihydroxy-3-methylbutanoate), EC 1.1.1.86
   (R)-2,3-Dihydroxy-3-methylbutanoate + NADP+ <=> 2-Oxo-3-hydroxyisovalerate + H+ + NADPH  (cytosol)
   Genes: (ilvC or ilvC) or (ilvC or ilvC)
   MetaNetX MNXR74267

18. ketol-acid reductoisomerase (2,3-dihydroxy-3-methylbutanoate), EC 1.1.1.86
   (R)-2,3-Dihydroxy-3-methylbutanoate + NADP+ <=> (S)-2-Acetolactate + H+ + NADPH  (cytosol)
   Genes: (ilvC or ilvC) or (ilvC or ilvC)
   MetaNetX MNXR69294

19. Lipoamide synthase, EC 1.2.4.1
   S-Acetyldihydrolipoamide + Thiamine diphosphate => Hydroxy ethyl Thiamin diphosphate + lipoamide  (cytosol)
   Genes: pdhA and pdhB
   MetaNetX MNXR79609

20. (S)-2-methylbutanoyl-CoA:oxygen 2,3-oxidoreductase, EC 1.3.8.1
   2 2-methylbutanoyl-CoA(4-) + O2 => 2 2-methylcrotonoyl-CoA(4-) + 2 H2O  (cytosol)
   Genes: BPUM_RS11675 or BPUM_RS16705 or BPUM_RS16710 or BPUM_RS14690
   MetaNetX MNXR79601

21. 3-Methylbutanoyl-CoA:(acceptor) 2,3-oxidoreductase, EC 1.3.8.4
   FAD + Isovaleryl-CoA <=> 3-methylbut-2-enoyl-CoA(4-) + FADH2  (cytosol)
   Genes: BPUM_RS08975
   MetaNetX MNXR81484

22. Methylcrotonyl-CoA carboxylase, EC 6.4.1.4
   3-methylbut-2-enoyl-CoA(4-) + ATP + Bicarbonate <=> trans-3-methylglutaconyl-CoA(5-) + ADP + H+ + phosphate  (cytosol)
   Genes: BPUM_RS08945 and BPUM_RS08965
   MetaNetX MNXR3438

23. (S)-3-Hydroxy-3-methylglutaryl-CoA hydro-lyase, EC 4.2.1.18
   Hydroxymethylglutaryl-CoA <=> trans-3-methylglutaconyl-CoA(5-) + H2O  (cytosol)
   Genes: BPUM_RS08950 or BPUM_RS08950
   MetaNetX MNXR3519

24. acyl-CoA dehydrogenase (Isobutiryl-CoA), EC 1.3.8.1
   2 isobutyryl-CoA(4-) + O2 => 2 2-Methylprop-2-enoyl-CoA + 2 H2O  (cytosol)
   Genes: BPUM_RS14690 or BPUM_RS16710 or BPUM_RS16705 or BPUM_RS11675
   MetaNetX MNXR428

25. (2S)-alpha-Leucine 2,3-aminomutase
   L-leucine <=> (3R)-beta-Leucine  (cytosol)
   Genes: BPUM_RS13535 or BPUM_RS13535

26. dihydroxy-acid dehydratase (2,3-dihydroxy-3-methylbutanoate), EC 4.2.1.9
   (R)-2,3-Dihydroxy-3-methylbutanoate => 3-methyl-2-oxobutanoate + H2O  (cytosol)
   Genes: ilvD or ilvD
   MetaNetX MNXR68691

27. 3-methyl-2-oxobutanoate synthase, EC 2.3.3.13, 4.1.3.12
   3-Carboxy-3-hydroxy-4-methylpentanoate + CoA + H+ <=> 3-methyl-2-oxobutanoate + Acetyl-CoA + H2O  (cytosol)
   Genes: BPUM_RS03050 or BPUM_RS12290 or BPUM_RS12290 or BPUM_RS03045
   MetaNetX MNXR3135

28. Valine dehydrogenase (NAD+), EC 1.4.1.23
   H2O + NAD+ + L-valine <=> 3-methyl-2-oxobutanoate + H+ + NADH + Ammonium  (cytosol)
   Genes: bcd or bcd
   MetaNetX MNXR93715

29. Valine Transaminase, EC 2.6.1.42, 2.6.1.6
   2-Oxoglutarate + L-valine <=> 3-methyl-2-oxobutanoate + L-glutamate  (cytosol)
   Genes: ilvE or BPUM_RS17340
   KEGG R01214; MetaNetX MNXR96230

30. Isoleucine Transaminase, EC 2.6.1.42
   2-Oxoglutarate + L-isoleucine <=> 3-methyl-2-oxopentanoate + L-glutamate  (cytosol)
   Genes: ilvE or BPUM_RS17340
   Rhea 24804; KEGG R02199; MetaNetX MNXR96228

31. Leucine Transaminase, EC 2.6.1.42, 2.6.1.6, 2.6.1.67
   2-Oxoglutarate + L-leucine <=> 4-methyl-2-oxopentanoate + L-glutamate  (cytosol)
   Genes: BPUM_RS17340 or ilvE
   Rhea 18324; KEGG R01090; MetaNetX MNXR96229

32. Dihydroxy-acid dehydratase (2,3-dihydroxy-3-methylpentanoate), EC 4.2.1.9
   (R)-2,3-Dihydroxy-3-methylpentanoate => 3-methyl-2-oxopentanoate + H2O  (cytosol)
   Genes: ilvD or ilvD
   MetaNetX MNXR79704

33. 3 hydroxyisobutyrate dehydrogenase, EC 1.1.1.31
   3-hydroxy-2-methylpropanoate + NAD+ => 2-methyl-3-oxopropanoate + H+ + NADH  (cytosol)
   Genes: BPUM_RS16910 or (BPUM_RS14700 or BPUM_RS14700) or BPUM_RS16910
   MetaNetX MNXR2960

34. methylmalonate-semialdehyde dehydrogenase, EC 1.2.1.27
   2-methyl-3-oxopropanoate + CoA + NAD+ => CO2 + NADH + Propanoyl-CoA  (cytosol)
   Genes: BPUM_RS08795
   MetaNetX MNXR3609

35. (2R,3S)-3-methylmalate:NAD+ oxidoreductase
   D-erythro-3-Methylmalate + NAD+ => 2-Oxobutanoate + CO2 + NADH  (cytosol)
   Genes: leuB or leuB

36. 3-isopropylmalate dehydrogenase (EC 1.1.1.85)
   3-Carboxy-2-hydroxy-4-methylpentanoate + NAD+ <=> 3-Carboxy-4-methyl-2-oxopentanoate + H+ + NADH  (cytosol)
   Genes: (leuB or leuB) or (leuB or leuB)
   MetaNetX MNXR3132

37. 2-Oxo-4-methyl-3-carboxypentanoate decarboxylation, EC 1.1.1.85
   3-Carboxy-4-methyl-2-oxopentanoate + H+ => 4-methyl-2-oxopentanoate + CO2  (cytosol)
   Genes: leuB or leuB
   MetaNetX MNXR3962

38. 3-isopropylmalate dehydratase, EC 4.2.1.33
   3-Carboxy-2-hydroxy-4-methylpentanoate <=> 2-Isopropylmaleate + H2O  (cytosol)
   Genes: (leuD or leuD) or (leuC or leuC) or ((leuD or leuD) and (leuC or leuC))
   MetaNetX MNXR3134

39. 2-isopropylmalate hydratase, EC 4.2.1.33
   2-Isopropylmaleate + H2O <=> 3-Carboxy-3-hydroxy-4-methylpentanoate  (cytosol)
   Genes: (leuD or leuD) or (leuC or leuC) or ((leuC or leuC) and (leuD or leuD))
   MetaNetX MNXR3133

40. L-leucine:NAD+ oxidoreductase(deaminating) irreversible
   H2O + L-leucine + NAD+ => 4-methyl-2-oxopentanoate + H+ + NADH + Ammonium  (cytosol)
   Genes: bcd or bcd

41. ile-L[c]:nad[c]+ oxidoreductase(deaminating) irreversible
   H2O + L-isoleucine + NAD+ => 3-methyl-2-oxopentanoate + H+ + NADH + Ammonium  (cytosol)
   Genes: bcd or bcd

42. 2-Methylacetyl-CoA thiolase, EC 2.3.1.16
   2-methylacetoacetyl-CoA(4-) + CoA => Acetyl-CoA + Propanoyl-CoA  (cytosol)
   Genes: BPUM_RS16720 or (BPUM_RS11830 or BPUM_RS14695)
   MetaNetX MNXR342

43. (2R,3S)-2-methylmalyl-CoA hydro-lyase (2-methylfumaryl-CoA-forming)
   L-erythro-3-Methylmalyl-CoA <=> H2O + H+ + Mesaconyl-CoA  (cytosol)
   Genes: BPUM_RS12500 or BPUM_RS12500 or BPUM_RS04815 or WP_012009444.1

44. methylmalonate-semialdehyde dehydrogenase (malonic semialdehyde), EC 1.2.1.27
   CoA + 3-oxopropanoate + NAD+ => Acetyl-CoA + CO2 + NADH  (cytosol)
   Genes: BPUM_RS08795
   MetaNetX MNXR3607

Genes: ilvC, BPUM_RS10720, BPUM_RS10725, BPUM_RS10730, BPUM_RS03050, BPUM_RS12290, BPUM_RS03045, ilvB, ilvN, alsS, pdhB, pdhA, BPUM_RS11675, BPUM_RS16705, BPUM_RS16710, BPUM_RS14690, BPUM_RS08975, BPUM_RS13535, ilvD, BPUM_RS16910, BPUM_RS14700, ilvE, BPUM_RS17340, leuB, leuD, leuC, bcd, BPUM_RS16720, BPUM_RS11830, BPUM_RS14695, BPUM_RS08945, BPUM_RS08965, BPUM_RS08950, BPUM_RS12500, BPUM_RS04815, WP_012009444.1, BPUM_RS08795

Subsystem: Valine, leucine, and isoleucine metabolism